1-deoxy-D-xylulose 5-phosphate biosynthesis in Jannaschia seohaensis

Class: Metabolic intermediate biosynthesis. Proteins placed by automatic annotation (unreviewed entries).

Sub-pathway: 1-deoxy-D-xylulose 5-phosphate from D-glyceraldehyde 3-phosphate and pyruvate
Step 1 of 1: 1-deoxy-D-xylulose-5-phosphate synthase (EC 2.2.1.7). Genes: dxs (BCF38_10827, A0A2Y9AWT6)
  D-glyceraldehyde 3-phosphate + pyruvate + H(+) = 1-deoxy-D-xylulose 5-phosphate + CO2 [RHEA:12605]
